Carbohydrate-active enzymes of one genome, by CAZy family (locus or protein name [GenBank protein]).
Glycoside Hydrolases (GH) in 32 proteins; GlycosylTransferases (GT) in 35 proteins; Polysaccharide Lyases (PL) in 2 proteins; Carbohydrate Esterases (CE) in 4 proteins; Carbohydrate-Binding Modules (CBM) in 8 proteins

GH1 (1): NMD14_08765 [XEI34455.1]
GH2 (2): NMD14_00545 [XEI33021.1]; NMD14_18895 (EbgA) [XEI32735.1]
GH9 (1): NMD14_06215 [XEI33999.1]
GH13 (3): NMD14_05380 [XEI33853.1]; NMD14_01520 [XEI33191.1]; NMD14_17680 (TreC) [XEI32525.1]
GH20 (2): NMD14_06205 [XEI33997.1]; NMD14_07265 [XEI34191.1]
GH23 (6): NMD14_04445 [XEI33677.1]; NMD14_12115 (MltF) [XEI31531.1]; NMD14_13190 [XEI31727.1]; NMD14_16650 (MltC) [XEI32341.1]; NMD14_02060 [XEI33275.1]; NMD14_07020 [XEI34144.1]
GH23+CBM50 (1): NMD14_12690 [XEI31638.1]
GH32 (1): NMD14_06760 [XEI34096.1]
GH36 (1): NMD14_09915 [XEI34663.1]
GH38 (1): NMD14_11985 (MngB) [XEI31506.1]
GH73 (1): NMD14_07170 (FlgJ) [XEI34172.1]
GH77 (1): NMD14_16270 (MalQ) [XEI32282.1]
GH84 (1): NMD14_13275 [XEI31744.1]
GH102 (1): NMD14_11505 (MltA) [XEI31420.1]
GH103 (2): NMD14_07320 (MltB) [XEI34202.1]; NMD14_05030 (MltB) [XEI33790.1]
GH108 (1): NMD14_13520 (fragment) [XEI34766.1]
GHnc (2): NMD14_03205 [XEI33462.1]; NMD14_09525 (MltG) [XEI34594.1]
GT1 (1): NMD14_17265 [XEI32455.1]
GT2 (6): NMD14_05395 [XEI33856.1]; NMD14_09835 [XEI34648.1]; NMD14_19055 [XEI32759.1]; NMD14_15575 [XEI32163.1]; NMD14_06590 [XEI34067.1]; NMD14_06500 [XEI34053.1]
GT4 (6): NMD14_06585 [XEI34066.1]; NMD14_09730 [XEI34631.1]; NMD14_09760 (fragment) [XEI34637.1]; NMD14_00365 [XEI32987.1]; NMD14_09830 [XEI34647.1]; NMD14_09845 [XEI34650.1]
GT4+CE4 (1): NMD14_00350 [XEI32985.1]
GT5 (1): NMD14_03495 (GlgA) [XEI33508.1]
GT9 (3): NMD14_00145 [XEI32951.1]; NMD14_19050 (WaaF) [XEI32758.1]; NMD14_19060 [XEI32760.1]
GT19 (1): NMD14_14480 (LpxB) [XEI31960.1]
GT25 (1): NMD14_00360 [XEI32986.1]
GT28 (1): NMD14_17905 (MurG) [XEI32566.1]
GT30 (1): NMD14_19045 (WaaA) [XEI32757.1]
GT35 (1): NMD14_11930 [XEI31498.1]
GT51 (4): NMD14_14620 [XEI31986.1]; NMD14_10485 (MtgA) [XEI31246.1]; NMD14_16135 (MrcB) [XEI32256.1]; NMD14_08195 (PbpC) [XEI34733.1]
GT52 (1): NMD14_06575 [XEI34064.1]
GT104 (1): NMD14_05605 (EarP) [XEI33893.1]
GT119 (2): NMD14_05035 (RodA) [XEI33791.1]; NMD14_17910 (FtsW) [XEI32567.1]
GT121 (2): NMD14_09735 [XEI34632.1]; NMD14_00355 [XEI34680.1]
GTnc (2): NMD14_05385 [XEI33854.1]; NMD14_09725 [XEI34630.1]
PL9 (1): NMD14_14780 [XEI32012.1]
PL22 (1): NMD14_04920 [XEI33769.1]
CE9 (2): NMD14_15745 (NagA) [XEI32188.1]; NMD14_07250 (NagA) [XEI34188.1]
CE11 (1): NMD14_17880 (LpxC) [XEI32561.1]
CBM34+GH13 (1): NMD14_00585 (MalZ) [XEI33029.1]
CBM48+GH13 (3): NMD14_16275 (GlgB) [XEI32283.1]; NMD14_16280 (GlgX) [XEI32284.1]; NMD14_11185 (GlgX) [XEI31365.1]
CBM50 (1): NMD14_18540 [XEI32670.1]
CBM50+CBM50 (2): NMD14_04115 [XEI33621.1]; NMD14_04305 [XEI33651.1]

This is Aeromonas veronii OT176.